One subsystem of AGORA2 Actinomyces hongkongensis HKU8, a genome-scale metabolic model of Actinomyces hongkongensis HKU8, version 2.01: 18 reactions and 3 genes.

1. Hydrolysis of L-alanyl-L-aspartate, EC 3.4.11.23
   L-alanyl-L-aspartate + H2O ⇌ L-alanine + L-aspartate  (cytosol)
   Genes: BH719_RS04450 or (BH719_RS01650 or BH719_RS00665)

2. Hydrolysis of L-alanyl-L-glutamine, EC 3.4.11.23
   L-alanyl-L-glutamine + H2O ⇌ L-alanine + L-glutamine  (cytosol)
   Genes: BH719_RS04450 or (BH719_RS00665 or BH719_RS01650)

3. Hydrolysis of L-alanyl-L-glutamate, EC 3.4.11.23
   L-alanyl-L-glutamate + H2O ⇌ L-alanine + L-glutamate  (cytosol)
   Genes: BH719_RS04450 or (BH719_RS00665 or BH719_RS01650)

4. Hydrolysis of L-alanylglycine, EC 3.4.11.23
   L-alanylglycine + H2O ⇌ L-alanine + Glycine  (cytosol)
   Genes: BH719_RS04450 or (BH719_RS01650 or BH719_RS00665)

5. Hydrolysis of L-alanyl-L-histidine, EC 3.4.11.23
   L-alanyl-L-histidine + H2O ⇌ L-alanine + L-histidine  (cytosol)
   Genes: BH719_RS04450 or (BH719_RS01650 or BH719_RS00665)

6. Hydrolysis of L-alanyl-L-leucine, EC 3.4.11.23
   L-alanyl-L-leucine + H2O ⇌ L-alanine + L-leucine  (cytosol)
   Genes: BH719_RS04450 or (BH719_RS01650 or BH719_RS00665)

7. Hydrolysis of L-alanyl-L-threonine, EC 3.4.11.23
   L-alanyl-L-threonine + H2O ⇌ L-alanine + L-threonine  (cytosol)
   Genes: BH719_RS04450 or (BH719_RS00665 or BH719_RS01650)

8. Hydrolysis of L-methionyl-L-alanine, EC 3.4.11.23
   H2O + L-methionyl-L-alanine ⇌ L-alanine + L-methionine  (cytosol)
   Genes: BH719_RS04450 or (BH719_RS00665 or BH719_RS01650)

9. Hydrolysis of Glycyl-L-methionine, EC 3.4.11.23
   Glycyl-L-methionine + H2O ⇌ Glycine + L-methionine  (cytosol)
   Genes: BH719_RS04450 or (BH719_RS00665 or BH719_RS01650)

10. Hydrolysis of Glycyl-L-asparagine, EC 3.4.11.23
   Glycyl-L-asparagine + H2O ⇌ L-asparagine + Glycine  (cytosol)
   Genes: BH719_RS04450 or (BH719_RS00665 or BH719_RS01650)

11. Hydrolysis of Glycyl-L-aspartate, EC 3.4.11.23
   Glycyl-L-aspartate + H2O ⇌ L-aspartate + Glycine  (cytosol)
   Genes: BH719_RS04450 or (BH719_RS00665 or BH719_RS01650)

12. Hydrolysis of Glycyl-L-glutamine, EC 3.4.11.23
   Glycyl-L-glutamine + H2O ⇌ L-glutamine + Glycine  (cytosol)
   Genes: BH719_RS04450 or (BH719_RS01650 or BH719_RS00665)

13. Hydrolysis of Glycyl-L-glutamate, EC 3.4.11.23
   Glycyl-L-glutamate + H2O ⇌ L-glutamate + Glycine  (cytosol)
   Genes: BH719_RS04450 or (BH719_RS01650 or BH719_RS00665)

14. Hydrolysis of Glycylleucine, EC 3.4.11.2
   Glycylleucine + H2O ⇌ Glycine + L-leucine  (cytosol)
   Genes: BH719_RS04450 or (BH719_RS01650 or BH719_RS00665)

15. Hydrolysis of Glycylphenylalanine, EC 3.4.11.2
   Glycylphenylalanine + H2O ⇌ Glycine + L-phenylalanine  (cytosol)
   Genes: BH719_RS04450 or (BH719_RS00665 or BH719_RS01650)

16. Hydrolysis of Prolylglycine, EC 3.4.13.18
   Glycylproline + H2O ⇌ Glycine + L-proline  (cytosol)
   Genes: BH719_RS04450 or (BH719_RS00665 or BH719_RS01650)

17. Hydrolysis of Glycyl-L-tyrosine, EC 3.4.11.23
   Glycyl-L-tyrosine + H2O ⇌ Glycine + L-tyrosine  (cytosol)
   Genes: BH719_RS04450 or (BH719_RS01650 or BH719_RS00665)

18. Gly-Cys aminopeptidase
   Gly-Cys + H2O → L-cysteine + Glycine  (cytosol)
   Genes: BH719_RS04450 or (BH719_RS01650 or BH719_RS00665)

Subsystem: Peptide metabolism